EMBL GEMs Halomonas smyrnensis AAD6: Arginine and proline metabolism
Organism: Halomonas smyrnensis AAD6
37 reactions and 38 genes.
The model file names no subsystems; reactions are grouped by the subsystem or pathway that their identifiers have in BiGG, VMH, KEGG or MetaCyc, so a group may be only a fragment of its pathway.

reaction | equation | compartment | EC | gene rule | PMID
ACODA: Acetylornithine deacetylase | N2-Acetyl-L-ornithine + H2O -> Acetate + Ornithine | cytosol | 3.5.1.16 | WP_016855547.1 | -
OCBT: Ornithine carbamoyltransferase | Carbamoyl phosphate + Ornithine <-> L-Citrulline + H+ + Phosphate | cytosol | 2.1.3.3 | WP_016855582.1 | -
ARGSS: Argininosuccinate synthase | L-Aspartate + ATP + L-Citrulline -> AMP + N(omega)-(L-Arginino)succinate + H+ + Diphosphate | cytosol | 6.3.4.5 | WP_016855579.1 | -
ARGSL: Argininosuccinate lyase | N(omega)-(L-Arginino)succinate <-> L-Arginine + Fumarate | cytosol | 4.3.2.1 | WP_016855865.1 | -
ARGDC: Arginine decarboxylase | L-Arginine + H+ -> Agmatine + CO2 | cytosol | 4.1.1.19 | WP_016855714.1 or WP_016856530.1 | -
ARUH: L Arginine pyruvate transaminase | L-Arginine + Pyruvate <-> L-Alanine + 2-Oxoarginine | cytosol | 2.6.1.84 | WP_016855632.1 | -
OARGDC: Oxoarginine decarboxylase | H+ + 2-Oxoarginine -> CO2 + 4-Guanidinobutanal | cytosol | 4.1.1.75 | WP_016855629.1 | -
GDBTALDH: 4 Guanidinobutanoate | H2O + Nicotinamide adenine dinucleotide + 4-Guanidinobutanal -> 2 H+ + Nicotinamide adenine dinucleotide - reduced + 4 Guanidinobutanoate | cytosol | 1.2.1.54 | WP_016855403.1 | -
GUDBUTNAH: 4-Guanidinobutanoate amidinohydrolase | H2O + 4 Guanidinobutanoate -> 4-Aminobutanoate + Urea | cytosol | 3.5.3.7 | - | -
ABTA: 4-aminobutyrate transaminase | 4-Aminobutanoate + 2-Oxoglutarate -> L-Glutamate + Succinic semialdehyde | cytosol | 2.6.1.19 | WP_016854084.1 or WP_016855947.1 | -
ACGS: N-acetylglutamate synthase | Acetyl-CoA + L-Glutamate -> N-Acetyl-L-glutamate + Coenzyme A + H+ | cytosol | 2.3.1.1 | WP_016853550.1 or WP_016854379.1 | -
ACGK: Acetylglutamate kinase | N-Acetyl-L-glutamate + ATP -> N-Acetyl-L-glutamyl 5-phosphate + ADP | cytosol | 2.7.2.8 | WP_016856553.1 | -
AGPR: N-acetyl-g-glutamyl-phosphate reductase | N-Acetyl-L-glutamate 5-semialdehyde + Nicotinamide adenine dinucleotide phosphate + Phosphate <-> N-Acetyl-L-glutamyl 5-phosphate + H+ + Nicotinamide adenine dinucleotide phosphate - reduced | cytosol | 1.2.1.38 | WP_016854203.1 | -
ACOTA: Acetylornithine transaminase | N2-Acetyl-L-ornithine + 2-Oxoglutarate <-> N-Acetyl-L-glutamate 5-semialdehyde + L-Glutamate | cytosol | 2.6.1.11 | WP_016855111.1 | -
NACODA: N-acetylornithine deacetylase | N-Acetyl-L-glutamate 5-semialdehyde + H2O -> Acetate + L-Glutamate 5-semialdehyde | cytosol | - | WP_016855547.1 | -
G5SADs: L-glutamate 5-semialdehyde dehydratase (spontaneous) | L-Glutamate 5-semialdehyde -> 1-Pyrroline-5-carboxylate + H+ + H2O | cytosol | - | none (spontaneous) | -
P5CD: 1-pyrroline-5-carboxylate dehydrogenase | 1-Pyrroline-5-carboxylate + 2 H2O + Nicotinamide adenine dinucleotide -> L-Glutamate + H+ + Nicotinamide adenine dinucleotide - reduced | cytosol | 1.5.1.12 | WP_016855293.1 | -
GLU5K: Glutamate 5-kinase | ATP + L-Glutamate -> ADP + L-Glutamate 5-phosphate | cytosol | 2.7.2.11 | - | -
G5SD: Glutamate-5-semialdehyde dehydrogenase | L-Glutamate 5-phosphate + H+ + Nicotinamide adenine dinucleotide phosphate - reduced -> L-Glutamate 5-semialdehyde + Nicotinamide adenine dinucleotide phosphate + Phosphate | cytosol | 1.2.1.41 | WP_026068379.1 | -
P5CR: Pyrroline-5-carboxylate reductase | 1-Pyrroline-5-carboxylate + 2 H+ + Nicotinamide adenine dinucleotide phosphate - reduced -> Nicotinamide adenine dinucleotide phosphate + L-Proline | cytosol | 1.5.1.2 | WP_016853955.1 or WP_083868129.1 | -
PROD2: Proline dehydrogenase | Flavin adenine dinucleotide oxidized + L-Proline -> 1-Pyrroline-5-carboxylate + Flavin adenine dinucleotide reduced + H+ | cytosol | 1.5.99.8 | WP_016855293.1 | -
SSALx: Succinate-semialdehyde dehydrogenase (NAD) | H2O + Nicotinamide adenine dinucleotide + Succinic semialdehyde -> 2 H+ + Nicotinamide adenine dinucleotide - reduced + Succinate | cytosol | 1.2.1.24 | WP_016854537.1 | -
SSALy: Succinate-semialdehyde dehydrogenase (NADP) | H2O + Nicotinamide adenine dinucleotide phosphate + Succinic semialdehyde -> 2 H+ + Nicotinamide adenine dinucleotide phosphate - reduced + Succinate | cytosol | 1.2.1.79 | WP_016854537.1 | -
AST: Arginine succinyltransferase | L-Arginine + Succinyl-CoA -> Coenzyme A + H+ + N2-Succinyl-L-arginine | cytosol | 2.3.1.109 | WP_016855109.1 or WP_016855110.1 | -
SADH: Succinylarginine dihydrolase | 2 H+ + 2 H2O + N2-Succinyl-L-arginine -> CO2 + 2 Ammonium + N2-Succinyl-L-ornithine | cytosol | 3.5.3.23 | WP_016855107.1 or WP_016855111.1 | -
SOTA: Succinylornithine transaminase | 2-Oxoglutarate + N2-Succinyl-L-ornithine -> L-Glutamate + N2-Succinyl-L-glutamate 5-semialdehyde | cytosol | 2.6.1.81 | WP_016855111.1 | -
SGSAD: Succinylglutamic semialdehyde dehydrogenase | H2O + Nicotinamide adenine dinucleotide + N2-Succinyl-L-glutamate 5-semialdehyde -> 2 H+ + Nicotinamide adenine dinucleotide - reduced + N2-Succinyl-L-glutamate | cytosol | 1.2.1.71 | WP_016855108.1 | -
SGDS: Succinylglutamate desuccinylase | H2O + N2-Succinyl-L-glutamate -> L-Glutamate + Succinate | cytosol | 3.5.1.96 | WP_016855796.1 | -
ORNCD: Ornithine cyclodeaminase | Ornithine -> Ammonium + L-Proline | cytosol | 4.3.1.12 | WP_016854090.1 | -
ADMDC: Adenosylmethionine decarboxylase | S-Adenosyl-L-methionine + H+ -> S-Adenosylmethioninamine + CO2 | cytosol | 4.1.1.50 | WP_016853701.1 | -
SPMS: Spermidine synthase | S-Adenosylmethioninamine + Putrescine -> 5-Methylthioadenosine + H+ + Spermidine | cytosol | 2.5.1.16 | WP_016854110.1 | -
MTAN: Methylthioadenosine nucleosidase | 5-Methylthioadenosine + H2O -> 5-Methylthio-D-ribose + Adenine | cytosol | 3.2.2.9 | WP_016855024.1 or WP_016855064.1 | -
AMPTASEPG: Aminopeptidase (pro-gly) | H2O + L-Prolinylglycine -> Glycine + L-Proline | cytosol | - | WP_016853759.1 or WP_016855199.1 or WP_016855273.1 | -
ARGDCpp: Arginine decarboxylase | L-Arginine + H+ -> Agmatine + CO2 | periplasm | 4.1.1.19 | WP_016856530.1 | -
CBPS: Carbamoyl-phosphate synthase (glutamine-hydrolysing) | 2 ATP + L-Glutamine + H2O + Bicarbonate -> 2 ADP + Carbamoyl phosphate + L-Glutamate + 2 H+ + Phosphate | cytosol | 6.3.5.5 | WP_016853987.1 or WP_016854132.1 or WP_026068306.1 or (WP_016853987.1 and WP_026068306.1) | -
PTRCTA: Putrescine Transaminase | 2-Oxoglutarate + Putrescine -> 4-Aminobutanal + L-Glutamate | cytosol | 2.6.1.82 | - | -
ABUTD: Aminobutyraldehyde dehydrogenase | 4-Aminobutanal + H2O + Nicotinamide adenine dinucleotide -> 4-Aminobutanoate + 2 H+ + Nicotinamide adenine dinucleotide - reduced | cytosol | 1.2.1.3 | WP_016854242.1 | -